Organism: Pediococcus claussenii ATCC BAA-344. Proteins placed by automatic annotation (unreviewed entries).

Member: D-alanine--[D-alanyl-carrier protein] ligase (EC 6.2.1.54). Genes: dltA (PECL_193, G8PA77)
  holo-[D-alanyl-carrier protein] + D-alanine + ATP = D-alanyl-[D-alanyl-carrier protein] + AMP + diphosphate [RHEA:55132]
Other members. Genes: dltB (PECL_194, G8PA78), dltC (PECL_195, G8PA79), dltD (PECL_196, G8PA80)

Pathway: lipoteichoic acid biosynthesis (cell wall biogenesis) in Pediococcus claussenii ATCC BAA-344.
